One subsystem of AGORA2 Succinivibrio dextrinosolvens H5, a genome-scale metabolic model of Succinivibrio dextrinosolvens H5, version 2.01: 8 reactions and 8 genes.

- 2-Dehydro-3-deoxy-D-galactonate 6-phosphate <=> Glyceraldehyde 3-phosphate + Pyruvate in the cytosol. 2-dehydro-3-deoxy-6-phosphogalactonate aldolase (EC 4.1.2.21), encoded by g.244674.CDS.1967. MetaNetX MNXR55208.
- 6-Phospho-D-galactose <=> D-Tagatose 6-phosphate in the cytosol. galactose-6-phosphate isomerase (EC 5.3.1.26), encoded by g.244674.CDS.413. MetaNetX MNXR55526.
- H2O + Lactose => D-Galactose + D-glucose in the cytosol. b-galactosidase (EC 3.2.1.23), encoded by g.244674.CDS.75 or g.244674.CDS.75. MetaNetX MNXR93705.
- ATP + D-Galactose => ADP + D-galactopyranose 1-phosphate + H+ in the cytosol. Galactokinase (EC 2.7.1.6), encoded by g.244674.CDS.1705. MetaNetX MNXR32659.
- D-galactopyranose 1-phosphate + H+ + UTP <=> Diphosphate + UDP-D-galactose(2-) in the cytosol. Galactose-1-Phosphate Uridylyltransferase (EC 2.7.7.10, 2.7.7.64), encoded by g.244674.CDS.1553. Rhea 14212; KEGG R00502; MetaNetX MNXR100014.
- UDPglucose <=> UDP-D-galactose(2-) in the cytosol. UDPglucose 4-Epimerase (EC 5.1.3.2), encoded by g.244674.CDS.1243 or g.244674.CDS.2168. KEGG R00291; MetaNetX MNXR105057.
- D-galactopyranose 1-phosphate + UDPglucose <=> D-Glucose 1-phosphate + UDP-D-galactose(2-) in the cytosol. UDPglucose-Hexose-1-Phosphate Uridylyltransferase (EC 2.7.7.12), no gene assigned. KEGG R00955; MetaNetX MNXR105090.
- D-Glucose 1-phosphate + H+ + UTP <=> Diphosphate + UDPglucose in the cytosol. UTP-Glucose-1-Phosphate Uridylyltransferase (EC 2.7.7.9), encoded by g.244674.CDS.73. MetaNetX MNXR69105.

Genes: g.244674.CDS.1967, g.244674.CDS.413, g.244674.CDS.1705, g.244674.CDS.1553, g.244674.CDS.73, g.244674.CDS.75, g.244674.CDS.1243, g.244674.CDS.2168

Subsystem: Galactose metabolism